# ABC transporters - Richelia sinica
KEGG pathway rsin02010
Organism: Richelia sinica (Prokaryotes > Bacteria > Cyanobacteriota > Richelia)
Projected from a reference pathway through KEGG orthologs, so not all of it need apply to this organism.
Only part of this genome's gene assignments is listed here.
Class: Environmental Information Processing > Membrane transport

## Interactions and regulation (reference wiring, genes placed by orthology)
Key: -> activation, -| inhibition, => induced expression, =| repressed expression, --- binding, -+- dissociation, ..> indirect effect, -/- lost interaction, ... state change.
Sulfate/Thiosulfate is linked to the complex of B6N60_01480 [cysA] + B6N60_03921 [cysU] (relation type not given)
Orthophosphate is linked to the complex of B6N60_00784 [pstB]/B6N60_03044 [pstB]/B6N60_05197 [pstB] + B6N60_00783 [pstA]/B6N60_05196 [pstA] + B6N60_00564 [pstS] group (B6N60_00564 [pstS], B6N60_00575 [pstS], B6N60_00781 [pstS], B6N60_05194 [pstS]) (relation type not given)
Nitrate/Nitrite/Cyanate is linked to the complex of B6N60_00505 [nrtC] + B6N60_00507 [nrtB] (relation type not given)
Orthophosphoric monoester is linked to B6N60_05111 [phnC] (relation type not given)
Lipopolysaccharide is linked to the complex of B6N60_00174 [wzt]/B6N60_01822 [wzt] + B6N60_00173 [wzm] (relation type not given)
Alkanesulfonate is linked to B6N60_02184 [ssuB] (relation type not given)
Spermidine/Putrescine is linked to B6N60_01489 [potA] (relation type not given)
Molybdate is linked to B6N60_03468 [modC] (relation type not given)
L-Amino acid is linked to B6N60_02384 [aapP] (relation type not given)
Lipopolysaccharide is linked to B6N60_03438 [lptB] (relation type not given)
Betaine/Choline/L-Proline is linked to the complex of B6N60_02315 [opuA] + B6N60_02314 [opuC] (relation type not given)
Chitobiose is linked to B6N60_03357 [chiG] (relation type not given)
Zinc cation is linked to B6N60_02724 [znuC] (relation type not given)
Cobalt ion is linked to the complex of B6N60_02654 [cbiQ]/B6N60_04690 [cbiQ] + B6N60_04691 [cbiO] + B6N60_04689 [cbiN] (relation type not given)
Nickel is linked to the complex of B6N60_02654 [cbiQ]/B6N60_04690 [cbiQ] + B6N60_04691 [cbiO] (relation type not given)

## Genes
B6N60_04691: cobalt transport protein ATP-binding subunit [K02006]
B6N60_02654: cobalt transport protein [K02008]
B6N60_04690: cobalt transport protein [K02008]
B6N60_04689: cobalt transport protein CbiN [K02009]
B6N60_03468: molybdate ABC transporter, inner membrane subunit [K02017; EC 7.3.2.5]
B6N60_00784: phosphate import ATP-binding protein PstB 3 [K02036; EC 7.3.2.1]
B6N60_03044: ABC transporter related [K02036; EC 7.3.2.1]
B6N60_05197: phosphate ABC transporter, ATPase subunit [K02036; EC 7.3.2.1]
B6N60_00783: permease protein of phosphate ABC transporter [K02038]
B6N60_05196: phosphate ABC transporter, inner membrane subunit PstA [K02038]
B6N60_00564: periplasmic phosphate-binding protein of ABC transporter [K02040]
B6N60_00575: hypothetical protein [K02040]
B6N60_00781: phosphate ABC transporter, periplasmic phosphate-binding protein [K02040]
B6N60_05194: periplasmic phosphate binding protein [K02040]
B6N60_05111: ABC transporter related [K02041; EC 7.3.2.2]
B6N60_01480: sulfate ABC transporter, ATPase subunit [K02045; EC 7.3.2.3]
B6N60_03921: sulfate ABC transporter, permease protein CysT [K02046]
B6N60_02314: substrate-binding region protein of ABC-type glycine betaine transport system [K05845]
B6N60_02315: ABC transporter related protein [K05847; EC 7.6.2.9]
B6N60_03438: ABC transporter-like protein [K06861; EC 7.5.2.5]
B6N60_00173: ABC transporter permease protein [K09690]
B6N60_00174: ABC transporter related protein [K09691; EC 7.5.2.14]
B6N60_01822: ABC transporter related protein [K09691; EC 7.5.2.14]
B6N60_02724: ABC transporter related [K09817; EC 7.2.2.20]
B6N60_02384: ABC transporter related protein [K09972; EC 7.4.2.1]
B6N60_05057: cyclic nucleotide-regulated ABC bacteriocin/lantibiotic exporters [K11004]
B6N60_01489: spermidine\/putrescine ABC transporter ATPase subunit [K11072; EC 7.6.2.11]
B6N60_02285: ABC transporter related [K11085; EC 7.5.2.6]
B6N60_05035: ABC transporter, transmembrane region [K11085; EC 7.5.2.6]
B6N60_02184: ABC transporter-like protein [K15555; EC 7.6.2.14]
B6N60_00507: nitrate transport permease [K15577]
B6N60_00505: ATP-binding protein of nitrate ABC transporter [K15578; EC 7.3.2.4]
B6N60_03357: permease protein of sugar ABC transporter [K17246]
B6N60_03923: thiosulfate-binding protein [K23163]
